A KEGG organism pathway
Organism: Frigoribacterium sp. NBH87 (Prokaryotes > Bacteria > Actinomycetota > Frigoribacterium)
The steps and any description are KEGG's general ones. This genome's genes are matched to them by orthology.

## Reactions
* Palmitoyl-CoA => Hexadecanoic acid. Palmitoyl-CoA + H2O <=> CoA + Hexadecanoic acid (R01274, EC 3.1.2.2, 3.1.2.20, 3.1.2.-). Catalysed by acyl-CoA thioesterase I: F1C15_08575; acyl-CoA thioesterase II: F1C15_04290.

Name of this pathway: Biosynthesis of unsaturated fatty acids - Frigoribacterium sp. NBH87
KEGG pathway frn01040
Class: Metabolism > Lipid metabolism
